Organism: Leptospira perdikensis. Proteins placed by automatic annotation (unreviewed entries).

Sub-pathway: L-threonine from L-aspartate
Step 1 of 5: aspartate kinase (EC 2.7.2.4). Genes: EHQ49_02805 (A0A4R9JKP4)
  L-aspartate + ATP = 4-phospho-L-aspartate + ADP [RHEA:23776]
Step 3 of 5: homoserine dehydrogenase (EC 1.1.1.3). Genes: EHQ49_02215 (A0A4R9JK85)
  L-homoserine + NADP(+) = L-aspartate 4-semialdehyde + NADPH + H(+) [RHEA:15761]
Step 4 of 5: homoserine kinase (EC 2.7.1.39). Genes: thrB (EHQ49_18165, A0A4R9J4W3)
  L-homoserine + ATP = O-phospho-L-homoserine + ADP + H(+) [RHEA:13985]

Not placed at a step:
Other members. Genes: asd (EHQ49_07240, A0A4R9JGE6)

Pathway: L-threonine biosynthesis (amino-acid biosynthesis) in Leptospira perdikensis.
